Cationic antimicrobial peptide (CAMP) resistance - Meiothermus taiwanensis
KEGG pathway mtai01503
Organism: Meiothermus taiwanensis (Prokaryotes > Bacteria > Deinococcota > Meiothermus)
Projected from a reference pathway through KEGG orthologs, so not all of it need apply to this organism.
Class: Human Diseases > Drug resistance: antimicrobial

Cationic antimicrobial peptides (CAMPs) play an important role in host defense against microbial infection and are key components of the innate immune response. These are found among all classes of life ranging from prokaryotes to humans. In addition to the natural peptides, thousands of synthetic variants have been produced. CAMPs weaken the integrity of the bacterial inner and outer membranes and subsequently kill bacterial cells. On the other hand, bacteria have developed a number of mechanisms against CAMPs. These resistance mechanisms include decreased affinity to CAMPs by substitution of anionic cell surface constituents with cationic molecules; biosynthesis and crosslinking of cell envelope components; external trapping mechanisms that bind or neutralize the CAMPs by direct secretion of proteins, or the release of CAMPs binding molecules from the host cell surface; membrane efflux pumps; and production of peptidases.

Interactions and regulation (reference wiring, genes placed by orthology):
- Key: -> activation, -| inhibition, => induced expression, =| repressed expression, --- binding, -+- dissociation, ..> indirect effect, -/- lost interaction, ... state change.
- Mtai_v1c23650 [lpxA] -> KDO2-lipid A

Genes:
- Mtai_v1c14970: N-acetylmuramoyl-L-alanine amidase [K01448; EC 3.5.1.28]
- Mtai_v1c15520: N-acetylmuramoyl-L-alanine amidase CwlD [K01448; EC 3.5.1.28]
- Mtai_v1c20070: N-acetylmuramoyl-L-alanine amidase [K01448; EC 3.5.1.28]
- Mtai_v1c21380: N-acetylmuramoyl-L-alanine amidase [K01448; EC 3.5.1.28]
- Mtai_v1c14090: cell wall hydrolase/autolysin [K01448; EC 3.5.1.28]
- Mtai_v1c25280: peptidase [K04771; EC 3.4.21.107]
- Mtai_v1c18030: peptidase S1 and S6 chymotrypsin/Hap [K04771; EC 3.4.21.107]
- Mtai_v1c05550: hypothetical protein [K04771; EC 3.4.21.107]
- Mtai_v1c03100: peptidyl-prolyl cis-trans isomerase cyclophilin type [K03767; EC 5.2.1.8]
- Mtai_v1c26500: outer membrane efflux protein [K12340]
- Mtai_v1c26510: outer membrane efflux protein [K12340]
- Mtai_v1c14740: outer membrane efflux protein [K12340]
- Mtai_v1c23650: acyl-(acyl-carrier-protein)--UDP-N-acetylglucosamine O-acyltransferase [K00677; EC 2.3.1.129]
